A KEGG organism pathway
Organism: Mucilaginibacter gossypii (Prokaryotes > Bacteria > Bacteroidota > Mucilaginibacter)
Derived from the reference map by orthology, which does not show that the pathway is active here.

[Genes]
* DIU38_004995: dihydrofolate reductase [K00287; EC 1.5.1.3]
* DIU38_021355: serine hydroxymethyltransferase [K00600; EC 2.1.2.1]
* DIU38_005000: thymidylate synthase [K00560; EC 2.1.1.45]
* metH (DIU38_025430): methionine synthase [K00548; EC 2.1.1.13]

The pathway described above: Folate transport and metabolism - Mucilaginibacter gossypii
KEGG pathway mgos04981
Class: Organismal Systems > Digestive system
